A KEGG organism pathway
Organism: Cricetulus griseus (Chinese hamster) (Eukaryotes > Animals > Mammals > Rodents)
Projected from a reference pathway through KEGG orthologs, so not all of it need apply to this organism.

Genes
Cdk7 (100769780): cyclin-dependent kinase 7 isoform X1 [K02202; EC 2.7.11.22, 2.7.11.23]
Pole (100774671): DNA polymerase epsilon catalytic subunit A isoform X2 [K02324; EC 2.7.7.7]
Pole2 (100754280): DNA polymerase epsilon subunit 2 isoform X1 [K02325; EC 2.7.7.7]
Pole3 (100752018): DNA polymerase epsilon subunit 3 [K02326; EC 2.7.7.7]
Pold1 (100773935): DNA polymerase delta catalytic subunit isoform X2 [K02327; EC 2.7.7.7]
Pold2 (100762815): DNA polymerase delta subunit 2 isoform X1 [K02328]
Polr2a (100689016): DNA-directed RNA polymerase II subunit RPB1 [K03006; EC 2.7.7.6]
Polr2l (100754830): DNA-directed RNA polymerases I, II, and III subunit RPABC5 [K03007]
100755123: DNA-directed RNA polymerases I, II, and III subunit RPABC5 [K03007]
100761930: DNA-directed RNA polymerases I, II, and III subunit RPABC5 [K03007]
100766101: DNA-directed RNA polymerase II subunit RPB11-a [K03008]
Polr2k (100762645): DNA-directed RNA polymerases I, II, and III subunit RPABC4 [K03009]
Polr2b (100755901): DNA-directed RNA polymerase II subunit RPB2 isoform X2 [K03010; EC 2.7.7.6]
Polr2c (100765460): DNA-directed RNA polymerase II subunit RPB3 isoform X1 [K03011]
Polr2d (100755604): DNA-directed RNA polymerase II subunit RPB4 isoform X2 [K03012]
Polr2e (100754513): DNA-directed RNA polymerases I, II, and III subunit RPABC1 isoform X1 [K03013]
Polr2f (100754156): DNA-directed RNA polymerases I, II, and III subunit RPABC2 isoform X1 [K03014]
Polr2g (100754072): DNA-directed RNA polymerase II subunit RPB7 [K03015]
100765781: DNA-directed RNA polymerase II subunit RPB7 [K03015]
Polr2h (100769706): DNA-directed RNA polymerases I, II, and III subunit RPABC3 [K03016]
113837369: DNA-directed RNA polymerase II subunit RPB9 [K03017]
113837639: DNA-directed RNA polymerase II subunit RPB9 [K03017]
Gtf2h1 (100751383): general transcription factor IIH subunit 1 [K03141]
100771702: general transcription factor IIH subunit 2 isoform X1 [K03142]
Gtf2h3 (100768069): general transcription factor IIH subunit 3 isoform X1 [K03143]
Gtf2h4 (103160241): general transcription factor IIH subunit 4 [K03144]
Pold3 (100756090): DNA polymerase delta subunit 3 isoform X1 [K03504]
Pold4 (100761682): DNA polymerase delta subunit 4 isoform X1 [K03505]
103163165: LOW QUALITY PROTEIN: DNA polymerase epsilon subunit 4 [K03506; EC 2.7.7.7]
Rbx1 (100762556): E3 ubiquitin-protein ligase RBX1 [K03868; EC 2.3.2.32]
Pcna (100689335): proliferating cell nuclear antigen [K04802]
100768360: proliferating cell nuclear antigen-like [K04802]
Ccnh (100762144): cyclin-H [K06634]
Rpa1 (100772412): replication protein A 70 kDa DNA-binding subunit isoform X3 [K07466]
Ddb2 (100756705): LOW QUALITY PROTEIN: DNA damage-binding protein 2 [K10140]
Ercc8 (100755229): DNA excision repair protein ERCC-8 isoform X1 [K10570]
Cul4a (100760883): cullin-4A isoform X2 [K10609]
Cul4b (100763989): cullin-4B isoform X2 [K10609]
100767300: LOW QUALITY PROTEIN: cullin-4B-like isoform X2 [K10609]
Ddb1 (100764133): DNA damage-binding protein 1 isoform X1 [K10610]
Rpa2 (100764034): replication protein A 32 kDa subunit isoform X2 [K10739]
Rpa3 (100760299): replication protein A 14 kDa subunit [K10740]
113837703: replication protein A 30 kDa subunit-like [K10741]
Lig1 (100767365): DNA ligase 1 isoform X2 [K10747; EC 6.5.1.1, 6.5.1.6, 6.5.1.7]
Rfc1 (100753096): replication factor C subunit 1 isoform X1 [K10754]
Rfc4 (100763988): replication factor C subunit 4 [K10755]
Rfc2 (100770063): replication factor C subunit 2 isoform X6 [K10755]
Rfc5 (100753174): replication factor C subunit 5 isoform X1 [K10756]
Rfc3 (100768752): replication factor C subunit 3 [K10756]
Xpc (100764712): DNA repair protein complementing XP-C cells isoform X1 [K10838]
Rad23a (100757595): UV excision repair protein RAD23 homolog A isoform X3 [K10839]
Rad23b (100763817): UV excision repair protein RAD23 homolog B isoform X2 [K10839]
100753513: centrin-2-like [K10840]
Cetn2 (100768482): centrin-2 isoform X1 [K10840]
Ercc6 (100770299): DNA excision repair protein ERCC-6 isoform X1 [K10841]
Mnat1 (100770765): CDK-activating kinase assembly factor MAT1 isoform X2 [K10842]
Ercc3 (100689367): general transcription and DNA repair factor IIH helicase subunit XPB [K10843; EC 5.6.2.4]
Ercc2 (100689272): general transcription and DNA repair factor IIH helicase subunit XPD isoform X2 [K10844; EC 5.6.2.3]
Gtf2h5 (100772736): general transcription factor IIH subunit 5 [K10845]
113832741: general transcription factor IIH subunit 5-like [K10845]
Ercc5 (100764306): DNA repair protein complementing XP-G cells isoform X4 [K10846]
Xpa (100689196): DNA repair protein complementing XP-A cells homolog isoform X4 [K10847]
Ercc4 (100689044): DNA repair endonuclease XPF [K10848; EC 3.1.-.-]
Ercc1 (100689377): DNA excision repair protein ERCC-1 [K10849]
Polr2m (100771441): protein GRINL1A [K21987]
Uvssa (100766412): UV-stimulated scaffold protein A isoform X3 [K23720]

The pathway described above: Nucleotide excision repair - Cricetulus griseus (Chinese hamster)
KEGG pathway cge03420
Class: Genetic Information Processing > Replication and repair

Nucleotide excision repair (NER) is a mechanism to recognize and repair bulky DNA damage caused by compounds, environmental carcinogens, and exposure to UV-light. In humans hereditary defects in the NER pathway are linked to at least three diseases: xeroderma pigmentosum (XP), Cockayne syndrome (CS), and trichothiodystrophy (TTD). The repair of damaged DNA involves at least 30 polypeptides within two different sub-pathways of NER known as transcription-coupled repair (TCR-NER) and global genome repair (GGR-NER). TCR refers to the expedited repair of lesions located in the actively transcribed strand of genes by RNA polymerase II (RNAP II). In GGR-NER the first step of damage recognition involves XPC-hHR23B complex together with XPE complex (in prokaryotes, uvrAB complex). The following steps of GGR-NER and TCR-NER are similar.
